Organism: Zostera marina
Source: MapMan bin assignment (PLAZA 5.0)

Receptor activities (12):
Zosma01g07110 Zosma04g25480 Zosma06g02150 Zosma06g09020 Zosma06g00820 Zosma04g21810 Zosma01g03500 Zosma01g17830 Zosma01g08050 Zosma06g01320 Zosma587g00050 Zosma06g21220

Signal transducer (1):
Zosma01g05110

Signal transducer (1):
Zosma01g27350

Signal transducer (1):
Zosma06g24990

Modulator (1):
Zosma02g25790

Modulator (1):
Zosma05g12990

MapMan bin: Phytohormone action > abscisic acid > perception and signalling
Identifier: 11.1.2
Parent bin: Phytohormone action > abscisic acid
Child terms with annotated genes: Phytohormone action > abscisic acid > perception and signalling > receptor activities (12); Phytohormone action > abscisic acid > perception and signalling > signal transducer (AIP2) (1); Phytohormone action > abscisic acid > perception and signalling > signal transducer (KEG) (1); Phytohormone action > abscisic acid > perception and signalling > signal transducer (SDIR1) (1); Phytohormone action > abscisic acid > perception and signalling > perception modulator (ABAR) (1); Phytohormone action > abscisic acid > perception and signalling > perception modulator (SOAR) (1)
